Fatty acid beta-oxidation in Desulfosporosinus fructosivorans

Class: Lipid metabolism. Proteins placed by automatic annotation (unreviewed entries).

Member: 3-hydroxyacyl-CoA dehydrogenase (EC 1.1.1.35). Genes: E4K67_20890 (A0A4Z0R149), E4K67_20985 (A0A4Z0R2N6)
  a (3S)-3-hydroxyacyl-CoA + NAD(+) = a 3-oxoacyl-CoA + NADH + H(+) [RHEA:22432]
